cholesterol degradation to androstenedione I (cholesterol oxidase) in Corynebacterium pseudopelargi
Subsystem of Corynebacterium-Pseudopelargi (paromita98/RECONSTRUCTION-OF-GENOME-SCALE-METABOLIC-MODEL), a genome-scale metabolic model of Corynebacterium pseudopelargi. It holds 20 reactions.

- Acetyl-CoA + Butyryl-CoA <-> CoA + 3-Oxohexanoyl-CoA in the cytosol. butanoyl-CoA:acetyl-CoA C-butanoyltransferase (EC 2.3.1.16, 2.3.1.9), no gene assigned.
- NAD + (S)-Hydroxyhexanoyl-CoA <-> H+ + NADH + 3-Oxohexanoyl-CoA in the cytosol. (S)-Hydroxyhexanoyl-CoA:NAD+ oxidoreductase (EC 1.1.1.35), no gene assigned.
- NAD + (S)-3-Hydroxybutyryl-CoA <-> H+ + NADH + Acetoacetyl-CoA in the cytosol. (S)-3-Hydroxybutanoyl-CoA:NAD+ oxidoreductase (EC 1.1.1.35), no gene assigned.
- NAD + (S)-3-Hydroxyhexadecanoyl-CoA <-> H+ + NADH + 3-Oxopalmitoyl-CoA in the cytosol. (S)-3-Hydroxyhexadecanoyl-CoA:NAD+ oxidoreductase (EC 1.1.1.35), no gene assigned.
- NAD + (S)-3-Hydroxydodecanoyl-CoA <-> H+ + NADH + 3-Oxododecanoyl-CoA in the cytosol. (S)-3-Hydroxydodecanoyl-CoA:NAD+ oxidoreductase (EC 1.1.1.35), no gene assigned.
- NAD + (S)-Hydroxydecanoyl-CoA <-> H+ + NADH + 3-Oxodecanoyl-CoA in the cytosol. (S)-Hydroxydecanoyl-CoA:NAD+ oxidoreductase (EC 1.1.1.35), no gene assigned.
- NAD + (S)-Hydroxyoctanoyl-CoA <-> H+ + NADH + 3-Oxooctanoyl-CoA in the cytosol. (S)-Hydroxyoctanoyl-CoA:NAD+ oxidoreductase (EC 1.1.1.35), no gene assigned.
- NAD + 3alpha,7alpha,24-Trihydroxy-5beta-cholestanoyl-CoA <-> H+ + NADH + 3alpha,7alpha-Dihydroxy-5beta-24-oxocholestanoyl-CoA in the cytosol. 3alpha,7alpha,24-trihydroxy-5beta-cholestanoyl-CoA:NAD+ oxidoreductase (EC 1.1.1.35), no gene assigned.
- NAD + 3alpha,7alpha,12alpha,24-Tetrahydroxy-5beta-cholestanoyl-CoA <-> H+ + NADH + 3alpha,7alpha,12alpha-Trihydroxy-5beta-24-oxocholestanoyl-CoA in the cytosol. 3alpha,7alpha,12alpha,24-tetrahydroxy-5beta-cholestanoyl-CoA:NAD+ oxidoreductase (EC 1.1.1.35), no gene assigned.
- NAD + (24R,25R)-3alpha,7alpha,12alpha,24-Tetrahydroxy-5beta-cholestan-26- oyl-CoA <-> H+ + NADH + 3alpha,7alpha,12alpha-Trihydroxy-5beta-24-oxocholestanoyl-CoA in the cytosol. 3alpha,7alpha,12alpha,24-tetrahydroxy-5beta-cholestanoyl-CoA:NAD+ oxidoreductase (EC 1.1.1.35), no gene assigned.
- NAD + (Hydroxymethylphenyl)succinyl-CoA <-> H+ + NADH + Benzoylsuccinyl-CoA in the cytosol. (3S)-3-Hydroxyacyl-CoA:NAD+ oxidoreductase (EC 1.1.1.35), no gene assigned.
- H+ + NADH + 3-Oxoadipyl-CoA -> NAD + (3S)-3-Hydroxyadipyl-CoA in the cytosol. (S)-3-hydroxyacyl-CoA:NAD+ oxidoreductase (EC 1.1.1.35), no gene assigned.
- NAD + (S)-3-Hydroxyacyl-CoA <-> H+ + NADH + 3-Oxoacyl-CoA in the cytosol. (3S)-3-Hydroxyacyl-CoA:NAD+ oxidoreductase (EC 1.1.1.35), no gene assigned.
- H+ + NADH + 3-Oxotetradecanoyl-CoA -> NAD + (S)-3-Hydroxytetradecanoyl-CoA in the cytosol. (S)-3-Hydroxytetradecanoyl-CoA:NAD+ oxidoreductase (EC 1.1.1.35), no gene assigned.
- NAD + 3-Hydroxy-OPC8-CoA <-> H+ + NADH + 3-Oxo-OPC8-CoA in the cytosol. rxn07680 (EC 1.1.1.35), no gene assigned.
- NAD + 3-Hydroxy-OPC6-CoA <-> H+ + NADH + 3-Oxo-OPC6-CoA in the cytosol. rxn07684 (EC 1.1.1.35), no gene assigned.
- NAD + 3-Hydroxy-OPC4-CoA <-> H+ + NADH + 3-Oxo-OPC4-CoA in the cytosol. rxn07688 (EC 1.1.1.35), no gene assigned.
- NAD + 3-Hydroxy-5-methylhex-4-enoyl-CoA <-> H+ + NADH + 5-Methyl-3-oxo-4-hexenoyl-CoA in the cytosol. 3-hydroxy-5-methylhex-4-enoyl-CoA:NAD+ oxidoreductase (EC 1.1.1.35), no gene assigned.
- NAD + (S)-3-Hydroxyoctadecanoyl-CoA -> H+ + NADH + 3-Oxostearoyl-CoA in the cytosol. 3-hydroxyacyl-CoA dehydrogenase (3-oxooctadecanoyl-CoA) (EC 1.1.1.35), no gene assigned.
- NAD + (2R)-3-hydroxy-2-methylpropanoate <-> H+ + NADH + (2S)-2-methyl-3-oxopropanoate in the cytosol. 3-Hydroxy-2-methylpropanoate:NAD+ oxidoreductase (EC 1.1.1.35), no gene assigned.